Selenocysteinyl-tRNA(Sec) biosynthesis in Pseudolactococcus piscium

Class: Aminoacyl-tRNA biosynthesis. Proteins placed by automatic annotation (unreviewed entries).

Sub-pathway: L-seryl-tRNA(Sec) from L-serine and tRNA(Sec)
Step 1 of 1: serine--tRNA ligase (EC 6.1.1.11). Genes: serS (RU86_GL001116, A0A2A5S5K7)
  tRNA(Ser) + L-serine + ATP = L-seryl-tRNA(Ser) + AMP + diphosphate + H(+) [RHEA:12292]
  tRNA(Sec) + L-serine + ATP = L-seryl-tRNA(Sec) + AMP + diphosphate + H(+) [RHEA:42580]
